# Redox homeostasis > tocopherol biosynthesis > gamma-tocopherol methyltransferase (VTE4/TMT)

Organism: Eragrostis curvula
Source: MapMan bin assignment (PLAZA 5.0)

Genes assigned to this bin (1):
- EJB05_19651

Identifier: 10.6.6
Parent bin: Redox homeostasis > tocopherol biosynthesis
